Organism: Jiangella mangrovi. Proteins placed by automatic annotation (unreviewed entries).

Other members. Genes: HD601_003272 (A0A7W9LM34)

Pathway: L-phenylalanine degradation (amino-acid degradation) in Jiangella mangrovi.
